Trehalose biosynthesis in Deinococcus phoenicis

Class: Glycan biosynthesis. Proteins placed by automatic annotation (unreviewed entries).

Other members. Genes: DEIPH_ctg017orf0169 (A0A016QRW1)
